One subsystem of Fumigatus_GEM (panAsp-GEM), a genome-scale metabolic model of Aspergillus fumigatus: 6 reactions and 19 genes.
The model file names no subsystems; reactions are grouped by the subsystem or pathway that their identifiers have in BiGG, VMH, KEGG or MetaCyc, so a group may be only a fragment of its pathway.

1. 5-glucosyltransferase, EC 2.4.1.-
   7 cyanidin + 13 H2O ⇌ 5 cyanidin 5-O-beta-D-glucoside  (extracellular)
   Genes: AFUA_2G05340 or AFUA_7G01300 or AFUA_5G06050 or AFUA_5G00250 or AFUA_2G15910 or AFUA_6G04450 or AFUA_5G10760 or AFUA_2G14910 or AFUA_5G12160 or AFUA_4G09130 or AFUA_2G02360 or AFUA_4G11280 or AFUA_1G14140 or AFUA_5G13090 or AFUA_8G02130 or AFUA_4G10750 or AFUA_5G02740 or AFUA_6G11390 or AFUA_2G01170

2. 3-glucosyltransferase, EC 2.4.1.-
   13 H2O + 9 cyanidin 5-O-beta-D-glucoside ⇌ 7 cyanidin 3,5-di-O-beta-D-glucoside  (extracellular)
   Genes: AFUA_2G05340 or AFUA_7G01300 or AFUA_5G06050 or AFUA_5G00250 or AFUA_2G15910 or AFUA_6G04450 or AFUA_5G10760 or AFUA_2G14910 or AFUA_5G12160 or AFUA_4G09130 or AFUA_2G02360 or AFUA_4G11280 or AFUA_1G14140 or AFUA_5G13090 or AFUA_8G02130 or AFUA_4G10750 or AFUA_5G02740 or AFUA_6G11390 or AFUA_2G01170

3. 5-glucosyltransferase, EC 2.4.1.-
   7 cyanidin + 13 H2O ⇌ 5 cyanidin 5-O-beta-D-glucoside  (mitochondrion)
   Genes: AFUA_2G05340 or AFUA_7G01300 or AFUA_5G06050 or AFUA_5G00250 or AFUA_2G15910 or AFUA_6G04450 or AFUA_5G10760 or AFUA_2G14910 or AFUA_5G12160 or AFUA_4G09130 or AFUA_2G02360 or AFUA_4G11280 or AFUA_1G14140 or AFUA_5G13090 or AFUA_8G02130 or AFUA_4G10750 or AFUA_5G02740 or AFUA_6G11390 or AFUA_2G01170

4. 3-glucosyltransferase, EC 2.4.1.-
   13 H2O + 9 cyanidin 5-O-beta-D-glucoside ⇌ 7 cyanidin 3,5-di-O-beta-D-glucoside  (mitochondrion)
   Genes: AFUA_2G05340 or AFUA_7G01300 or AFUA_5G06050 or AFUA_5G00250 or AFUA_2G15910 or AFUA_6G04450 or AFUA_5G10760 or AFUA_2G14910 or AFUA_5G12160 or AFUA_4G09130 or AFUA_2G02360 or AFUA_4G11280 or AFUA_1G14140 or AFUA_5G13090 or AFUA_8G02130 or AFUA_4G10750 or AFUA_5G02740 or AFUA_6G11390 or AFUA_2G01170

5. 5-glucosyltransferase, EC 2.4.1.-
   7 cyanidin [endoplasmic_reticulum] + 13 H2O [endoplasmic_reticulum] ⇌ 5 cyanidin 5-O-beta-D-glucoside [endoplasmic_reticulum]  (endoplasmic_reticulum)
   Genes: AFUA_2G05340 or AFUA_7G01300 or AFUA_5G06050 or AFUA_5G00250 or AFUA_2G15910 or AFUA_6G04450 or AFUA_5G10760 or AFUA_2G14910 or AFUA_5G12160 or AFUA_4G09130 or AFUA_2G02360 or AFUA_4G11280 or AFUA_1G14140 or AFUA_5G13090 or AFUA_8G02130 or AFUA_4G10750 or AFUA_5G02740 or AFUA_6G11390 or AFUA_2G01170

6. 3-glucosyltransferase, EC 2.4.1.-
   13 H2O [endoplasmic_reticulum] + 9 cyanidin 5-O-beta-D-glucoside [endoplasmic_reticulum] ⇌ 7 cyanidin 3,5-di-O-beta-D-glucoside [endoplasmic_reticulum]  (endoplasmic_reticulum)
   Genes: AFUA_2G05340 or AFUA_7G01300 or AFUA_5G06050 or AFUA_5G00250 or AFUA_2G15910 or AFUA_6G04450 or AFUA_5G10760 or AFUA_2G14910 or AFUA_5G12160 or AFUA_4G09130 or AFUA_2G02360 or AFUA_4G11280 or AFUA_1G14140 or AFUA_5G13090 or AFUA_8G02130 or AFUA_4G10750 or AFUA_5G02740 or AFUA_6G11390 or AFUA_2G01170

Subsystem: Anthocyanin biosynthesis